Protein lipoylation via endogenous pathway in Plantibacter flavus

Class: Protein modification. Proteins placed by automatic annotation (unreviewed entries).

Sub-pathway: protein N(6)-(lipoyl)lysine from octanoyl-[acyl-carrier-protein]
Step 1 of 2: lipoyl(octanoyl) transferase (EC 2.3.1.181). Genes: lipB (EDD42_1537, A0A3N2C1W0)
  octanoyl-[ACP] + L-lysyl-[protein] = N(6)-octanoyl-L-lysyl-[protein] + holo-[ACP] + H(+) [RHEA:17665]
Step 2 of 2: lipoyl synthase (EC 2.8.1.8). Genes: lipA (EDD42_1536, A0A3N2C2F8)
  [[Fe-S] cluster scaffold protein carrying a second [4Fe-4S](2+) cluster] + N(6)-octanoyl-L-lysyl-[protein] + 2 oxidized [2Fe-2S]-[ferredoxin] + 2 S-adenosyl-L-methionine + 4 H(+) = [[Fe-S] cluster scaffold protein] + N(6)-[(R)-dihydrolipoyl]-L-lysyl-[protein] + 4 Fe(3+) + 2 hydrogen sulfide + 2 5'-deoxyadenosine + 2 L-methionine + 2 reduced [2Fe-2S]-[ferredoxin] [RHEA:16585]
